# Secondary metabolism > terpenoids > cycloartenol biosynthesis > squalene epoxidase

Organism: Lonicera japonica
Source: MapMan bin assignment (PLAZA 5.0)

Genes assigned to this bin (7):
Lj2C423G4, Lj4C751G2, Lj4C76T5, Lj5C223G18, Lj5C223G24, Lj9A340G46, Lj9A340T59

Identifier: 9.1.5.2
Parent bin: Secondary metabolism > terpenoids > cycloartenol biosynthesis
